Organism: Acidihalobacter ferrooxydans. Proteins placed by automatic annotation (unreviewed entries).

Sub-pathway: UMP from uracil
Step 1 of 1: uracil phosphoribosyltransferase (EC 2.4.2.9). Genes: upp (BW247_11090, A0A1P8UIA9)
  UMP + diphosphate = 5-phospho-alpha-D-ribose 1-diphosphate + uracil [RHEA:13017]

Pathway: UMP biosynthesis via salvage pathway (pyrimidine metabolism) in Acidihalobacter ferrooxydans.
